Organism: Physcomitrella patens
Source: MossCyc enzyme list, placed on PMN pathways by enzyme name (computationally predicted pathway/genome database)

Reaction steps:
1. S-adenosyl-L-methionine + 5-amino-1-(5-phospho-β-D-ribosyl)imidazole => 4-amino-2-methyl-5-(phosphooxymethyl)pyrimidine + 5'-deoxyadenosine + L-methionine + formate + carbon monoxide + 3 H+ (EC 4.1.99.17)
   enzyme: phosphomethylpyrimidine synthase, encoded by Pp3c25_5720, Pp3c16_8630
2. 4-amino-2-methyl-5-(phosphooxymethyl)pyrimidine + ATP => 4-amino-2-methyl-5-(diphosphooxymethyl)pyrimidine + ADP (EC 2.7.4.7)
   enzyme: phosphomethylpyrimidine kinase, encoded by Pp3c1_39340

Genes (3): Pp3c25_5720, Pp3c16_8630, Pp3c1_39340

Pathway name: 4-amino-2-methyl-5-diphosphomethylpyrimidine biosynthesis

Identifier: PWY-6890
Synonyms: HMP-PP biosynthesis
Pathway class: 4-amino-2-methyl-5-diphosphomethylpyrimidine biosynthesis
Part of: superpathway of thiamine diphosphate biosynthesis III (eukaryotes)
Linked pathways: 5-amino-1-(5-phospho-β-D-ribosyl)imidazole -> 5-Aminoimidazole Ribonucleotide Biosynthesis; 4-amino-2-methyl-5-(diphosphooxymethyl)pyrimidine -> thiamine diphosphate biosynthesis I (E. coli); 5-amino-1-(5-phospho-β-D-ribosyl)imidazole -> 5-aminoimidazole ribonucleotide biosynthesis I -> 5-aminoimidazole ribonucleotide biosynthesis II; 4-amino-2-methyl-5-(diphosphooxymethyl)pyrimidine -> thiamine diphosphate biosynthesis I (E. coli)
Evidence in the reference record: experimental

Summary (from the reference record of this pathway):
General Background Thiamin diphosphate, also known as vitamin B1, is known to play a fundamental role in energy metabolism. It is an essential cofactor for a variety of enzymes such as transketolase, pyruvate dehydrogenase, pyruvate decarboxylase, and α-ketoglutarate dehydrogenase [PMID 15326535]. Its discovery followed from the original early research on the anti-beriberi factor found in rice bran. Beriberi, a neurological disease, was particularly prevalent in Asia, where the refining of rice resulted in the removal of the thiamin-containing husk. Thiamin is synthesized de novo by microorganisms, plants and some lower eukaryotes (e.g. Plasmodium), but not by higher eukaryotes, which must obtain it through their diet. Thiamin biosynthesis is composed of the separate formation of the pyrimidine and thiazole moieties, which are subsequently coupled to form thiamine phosphate (see for example thiamine diphosphate biosynthesis II (Bacillus)). About This Pathway This pathway describes the synthesis of the pyrimidine moiety of thiamin. Starting with 5-amino-1-(5-phospho-β-D-ribosyl)imidazole, an intermdiate in purine biosynthesis, two enzymatic steps, catalyzed by ThiC and ThiD, produce 4-amino-2-methyl-5-(diphosphomethyl)pyrimidine. The first reaction is one of the most complicated rearrangement reactions known. The ThiC enzyme belongs to the radical SAM family, all members of which utilize S-adenosyl-L-methionine (SAM) to generate an 5'-deoxyadenosyl radical that in turn serves as an oxidant for a wide variety of enzymatic reactions [PMID 18953358]. The first stage of catalysis is the reduction of SAM to produce L-methionine and a 5-deoxyadenosyl radical, which is generated at the active site. The radical reacts directly with the substrate to catalyze a complex rearrangement reaction that includes two iterative hydrogen atom abstractions (which necessitates the regeneration of the radical following the first abstraction). C1' and C3' of the substrate, which are not inorporated into the product, are converted to formate and carbon monoxide, respectively [PMID 20886485]. The second enzyme, ThiD, is a simple kinase. It is a bifunctional enzyme, and can also phosphorylate 4-amino-2-methyl-5-pyrimidinemethanol, as a part of a thiamin salvage pathway (see thiamine salvage II) [PMID 14973012].
